# Helicoverpa armigera NPV strain Australia

Carbohydrate-active enzymes of this genome, by CAZy family (locus or protein name [GenBank protein]).
Taxonomy ID: 1077220
Lineage: Viruses; Viruses incertae sedis; Naldaviricetes; Lefavirales; Baculoviridae; Alphabaculovirus; Alphabaculovirus helarmigerae; Helicoverpa armigera nucleopolyhedrovirus
Glycoside Hydrolases (GH) in 1 proteins; GlycosylTransferases (GT) in 2 proteins; Auxiliary Activitys (AA) in 1 proteins; Carbohydrate-Binding Modules (CBM) in 3 proteins

GH18 (1): Orf40 [AEN03965.1]
GT1 (1): ecdysteroid UDP-glucosyltransferase (Egt;Orf125) [AEN04049.1]
GT8 (1): Orf95 [AEN04020.1]
AA10 (1): glycoprotein GP37 (Gp37) [AEN03982.1]
CBM14 (3): VP91 capsid protein (Vp91) [AEN03999.1]; Orf12 [AEN03937.1]; ORF [AEN04006.1]